UMP biosynthesis via salvage pathway in Kushneria konosiri

Class: Pyrimidine metabolism. Proteins placed by automatic annotation (unreviewed entries).

Sub-pathway: UMP from uracil
Step 1 of 1: uracil phosphoribosyltransferase (EC 2.4.2.9). Genes: upp (B9G99_15550, A0A2Z2H9T4)
  UMP + diphosphate = 5-phospho-alpha-D-ribose 1-diphosphate + uracil [RHEA:13017]
